Pathway: Pentose phosphate pathway - Streptomyces chengbuensis
KEGG pathway sche00030
Organism: Streptomyces chengbuensis (Prokaryotes > Bacteria > Actinomycetota > Streptomyces)
Derived from the reference map by orthology, which does not show that the pathway is active here.
Class: Metabolism > Carbohydrate metabolism

Pentose phosphate pathway (Pentose phosphate cycle) (module M00004, complete in this genome)
Step 1: beta-D-Glucose 6-phosphate => D-Glucono-1,5-lactone 6-phosphate. beta-D-Glucose 6-phosphate + NADP+ <=> D-Glucono-1,5-lactone 6-phosphate + NADPH + H+ (R02736, EC 1.1.1.363, 1.1.1.49). Catalysed by glucose-6-phosphate 1-dehydrogenase: zwf (QRN89_07830), zwf (QRN89_27050). Alternatively: beta-D-Glucose 6-phosphate + NAD+ <=> D-Glucono-1,5-lactone 6-phosphate + NADH + H+ (R10907, EC 1.1.1.363). Catalysed by glucose-6-phosphate 1-dehydrogenase: zwf.
Step 2: D-Glucono-1,5-lactone 6-phosphate => 6-Phospho-D-gluconate. D-Glucono-1,5-lactone 6-phosphate + H2O <=> 6-Phospho-D-gluconate (R02035, EC 3.1.1.31). Catalysed by 6-phosphogluconolactonase: pgl (QRN89_07840).
Step 3: 6-Phospho-D-gluconate => D-Ribulose 5-phosphate. 6-Phospho-D-gluconate + NADP+ <=> D-Ribulose 5-phosphate + CO2 + NADPH + H+ (R01528, EC 1.1.1.44). Catalysed by 6-phosphogluconate dehydrogenase: gnd (QRN89_17695), gnd (QRN89_27045), gndA (QRN89_31620). Alternatively: 6-Phospho-D-gluconate + NAD+ <=> D-Ribulose 5-phosphate + CO2 + NADH + H+ (R10221, EC 1.1.1.343). Catalysed by 6-phosphogluconate dehydrogenase: gnd, gndA.
Step 4: D-Ribulose 5-phosphate <=> D-Xylulose 5-phosphate (R01529, EC 5.1.3.1). Catalysed by ribulose-phosphate 3-epimerase: rpe (QRN89_05395).
Step 5: From the product of step 3: D-Ribulose 5-phosphate <=> D-Ribose 5-phosphate. D-Ribose 5-phosphate <=> D-Ribulose 5-phosphate (R01056, EC 5.3.1.6). Catalysed by ribose 5-phosphate isomerase B: QRN89_11815.
Step 6: D-Ribose 5-phosphate + D-Xylulose 5-phosphate <=> Sedoheptulose 7-phosphate + D-Glyceraldehyde 3-phosphate. Sedoheptulose 7-phosphate + D-Glyceraldehyde 3-phosphate <=> D-Ribose 5-phosphate + D-Xylulose 5-phosphate (R01641, EC 2.2.1.1). Catalysed by transketolase: tkt (QRN89_07820), tkt (QRN89_27040).
Step 7: Sedoheptulose 7-phosphate + D-Glyceraldehyde 3-phosphate <=> D-Erythrose 4-phosphate + D-Fructose 6-phosphate (R08575, EC 2.2.1.2). Catalysed by transaldolase: tal (QRN89_07825).
Step 8: D-Erythrose 4-phosphate + D-Xylulose 5-phosphate <=> D-Fructose 6-phosphate + D-Glyceraldehyde 3-phosphate. D-Fructose 6-phosphate + D-Glyceraldehyde 3-phosphate <=> D-Erythrose 4-phosphate + D-Xylulose 5-phosphate (R01067, EC 2.2.1.1). Catalysed by transketolase: tkt.
Step 9: D-Fructose 6-phosphate <=> alpha-D-Glucose 6-phosphate. alpha-D-Glucose 6-phosphate <=> D-Fructose 6-phosphate (R13199, EC 5.3.1.9). Catalysed by glucose-6-phosphate isomerase: pgi (QRN89_07855).
Step 10: alpha-D-Glucose 6-phosphate <=> beta-D-Glucose 6-phosphate (R02739, EC 5.3.1.9). Catalysed by glucose-6-phosphate isomerase: pgi.

Formaldehyde assimilation, ribulose monophosphate pathway (module M00345, partly present)
Step 1: D-Ribulose 5-phosphate + Formaldehyde <=> D-arabino-Hex-3-ulose 6-phosphate. Reaction R05338. No gene is listed for this step.
Step 2: D-arabino-Hex-3-ulose 6-phosphate <=> D-Fructose 6-phosphate. Reaction R05339. No gene is listed for this step.
Step 3: D-Fructose 6-phosphate => D-Fructose 1,6-bisphosphate. ATP + D-Fructose 6-phosphate <=> ADP + D-Fructose 1,6-bisphosphate (R00756, EC 2.7.1.11). Catalysed by ATP-dependent phosphofructokinase / diphosphate-dependent phosphofructokinase: QRN89_04395, QRN89_08845, QRN89_24195.
Step 4: D-Fructose 1,6-bisphosphate <=> D-Glyceraldehyde 3-phosphate. D-Fructose 1,6-bisphosphate <=> Glycerone phosphate + D-Glyceraldehyde 3-phosphate (R01068, EC 4.1.2.13). Catalysed by fructose-bisphosphate aldolase, class II: QRN89_02815, fbaA (QRN89_18770).

Further reactions
* 2-Dehydro-3-deoxy-6-phospho-D-gluconate <=> D-Glyceraldehyde 3-phosphate + Pyruvate (R05605, EC 4.1.2.14). Catalysed by 2-dehydro-3-deoxyphosphogluconate aldolase / (4S)-4-hydroxy-2-oxoglutarate aldolase: eda (QRN89_10115).
* D-Ribose 5-phosphate <=> 5-Phospho-alpha-D-ribose 1-diphosphate. ATP + D-Ribose 5-phosphate <=> AMP + 5-Phospho-alpha-D-ribose 1-diphosphate (R01049, EC 2.7.6.1). Catalysed by ribose-phosphate pyrophosphokinase: QRN89_14220.
* 2-Dehydro-3-deoxy-D-gluconate => 2-Dehydro-3-deoxy-6-phospho-D-gluconate. ATP + 2-Dehydro-3-deoxy-D-gluconate <=> ADP + 2-Dehydro-3-deoxy-6-phospho-D-gluconate (R01541, EC 2.7.1.45). Catalysed by 2-dehydro-3-deoxygluconokinase: QRN89_22045.
* D-Xylulose 5-phosphate => D-Glyceraldehyde 3-phosphate. D-Xylulose 5-phosphate + Orthophosphate <=> Acetyl phosphate + D-Glyceraldehyde 3-phosphate + H2O (R01621, EC 4.1.2.9). Catalysed by xylulose-5-phosphate/fructose-6-phosphate phosphoketolase: QRN89_02570.
* D-Fructose 6-phosphate <=> D-Fructose 1,6-bisphosphate. Diphosphate + D-Fructose 6-phosphate <=> Orthophosphate + D-Fructose 1,6-bisphosphate (R00764, EC 2.7.1.90). Catalysed by ATP-dependent phosphofructokinase / diphosphate-dependent phosphofructokinase: QRN89_04395, QRN89_08845, QRN89_24195.
* D-Fructose 1,6-bisphosphate => D-Fructose 6-phosphate. D-Fructose 1,6-bisphosphate + H2O <=> D-Fructose 6-phosphate + Orthophosphate (R00762, EC 3.1.3.11). Catalysed by fructose-1,6-bisphosphatase II: glpX (QRN89_22320).
* alpha-D-Glucose 6-phosphate <=> beta-D-Fructose 6-phosphate (R02740, EC 5.3.1.9). Catalysed by glucose-6-phosphate isomerase: pgi.
* D-Gluconic acid => 6-Phospho-D-gluconate. ATP + D-Gluconic acid <=> ADP + 6-Phospho-D-gluconate (R01737, EC 2.7.1.12). Catalysed by gluconokinase: QRN89_06520.
* D-Glucono-1,5-lactone => D-Gluconic acid. D-Glucono-1,5-lactone + H2O <=> D-Gluconic acid (R01519, EC 3.1.1.17). Catalysed by gluconolactonase: QRN89_34330.
* D-Ribose <=> D-Ribose 5-phosphate. ATP + D-Ribose <=> ADP + D-Ribose 5-phosphate (R01051, EC 2.7.1.15). Catalysed by ribokinase: rbsK (QRN89_08380).
* alpha-D-Ribose 1-phosphate <=> D-Ribose 5-phosphate (R01057, EC 5.4.2.2). Catalysed by phosphoglucomutase: pgm (QRN89_33230).
* beta-D-Glucose <=> D-Glucono-1,5-lactone. beta-D-Glucose + NAD+ <=> D-Glucono-1,5-lactone + NADH + H+ (R01520, EC 1.1.1.47). Catalysed by glucose 1-dehydrogenase: QRN89_28425.
* beta-D-Glucose <=> D-Glucono-1,5-lactone. beta-D-Glucose + NADP+ <=> D-Glucono-1,5-lactone + NADPH + H+ (R01521, EC 1.1.1.47). Catalysed by glucose 1-dehydrogenase: QRN89_28425.
* 2-Deoxy-D-ribose 5-phosphate <=> D-Glyceraldehyde 3-phosphate. 2-Deoxy-D-ribose 5-phosphate <=> D-Glyceraldehyde 3-phosphate + Acetaldehyde (R01066, EC 4.1.2.4). Catalysed by deoxyribose-phosphate aldolase: deoC (QRN89_21720).
* Deoxyribose <=> 2-Deoxy-D-ribose 5-phosphate. 2-Deoxy-D-ribose 5-phosphate + ADP <=> Deoxyribose + ATP (R02750, EC 2.7.1.15). Catalysed by ribokinase: rbsK.

Modules complete in this genome
* Pentose phosphate pathway (Pentose phosphate cycle) (M00004)
* PRPP biosynthesis, ribose-5P => PRPP (M00005)
* Pentose phosphate pathway, oxidative phase, glucose-6P => ribulose-5P (M00006)
* Pentose phosphate pathway, non-oxidative phase, fructose-6P => ribose-5P (M00007)
